Plant reproduction > flowering > flowering modulation > FT-FD floral activator complex > florigen component (FT)
Lotus japonicus, MapMan bin assignment (MapMan store resource 543)

Identifier: 28.1.3.1.1
Parent bin: Plant reproduction > flowering > flowering modulation > FT-FD floral activator complex

Genes assigned to this bin (3):
- lotjagi1g1v0552300
- lotjagi1g1v0638100
- lotjagi2g1v0003200
